Organism: Aquilegia oxysepala
Source: MapMan bin assignment (PLAZA 5.0)

Genes assigned to this bin (2):
- Aqoxy5G04232
- Aqoxy7G00099

MapMan bin: Nutrient uptake > nitrogen assimilation > ammonium assimilation > glutamate synthase activities > NADH-dependent glutamate synthase (NADH-GOGAT)
Identifier: 25.1.4.2.2
Parent bin: Nutrient uptake > nitrogen assimilation > ammonium assimilation > glutamate synthase activities
